Ctps1
Organism: Mus musculus (translated from human by orthology)
Evidence: text mining, prediction, high-throughput screens or automatic expansion of pathway diagrams; not curated as such by hand
Identifier: P70698
Protein name: CTP synthase 1

Text-mined or predicted regulation:
1. Cdk1 (Cyclin-dependent kinase 1) acts on Ctps1 [NetworKIN; PMID 17570479]
2. Tp53 (Cellular tumor antigen p53) regulates transcription of Ctps1 [PAZAR, DoRothEA confidence D; PMID 21394211]
3. Transcription factors without a cited paper, each regulates transcription of Ctps1: Cebpa [HOCOMOCO, PAZAR, DoRothEA confidence C]; Ctcf, Egr1, Ets1, Fos, Foxa1, Gata2, Hnf4a, Mitf, Stat1, Tfap2c, Znf263 [PAZAR, DoRothEA confidence D]; E2f4, Vdr [ARACNe-GTEx, PAZAR, DoRothEA confidence D]; Foxj2, Glyr1, Znf318 [ReMap, DoRothEA confidence D]; Gata3 [JASPAR, PAZAR, DoRothEA confidence C]; Gtf2b [ENCODE-proximal]
4. Phosphorylation at Ser575 by Cdk1 [KEA; PMID 17570479]